Organism: candidate division MSBL1 archaeon SCGC-AAA261F17. Proteins placed by automatic annotation (unreviewed entries).

Member: 4-phosphopantoate--beta-alanine ligase (EC 6.3.2.36). Genes: AKJ44_02375 (A0A133V565)
  (R)-4-phosphopantoate + beta-alanine + ATP = (R)-4'-phosphopantothenate + AMP + diphosphate + H(+) [RHEA:27930]

Pathway: coenzyme A biosynthesis (cofactor biosynthesis) in candidate division MSBL1 archaeon SCGC-AAA261F17.
